One subsystem of Lelliottia_amnigena_S37_bc37__testmultiplegenomes_RAST_fbamodel_SEED_model (TheMEMOLab/SalmonMicrobialGenomeAtlas_SMGA), a genome-scale metabolic model of Lelliottia amnigena: 3 reactions and 3 genes.
The model file names no subsystems; reactions are grouped by the subsystem or pathway that their identifiers have in BiGG, VMH, KEGG or MetaCyc, so a group may be only a fragment of its pathway.

reaction | equation | compartment | EC | gene rule | PMID
L aspartate 1 carboxy lyase beta alanine forming | L-Aspartate + H+ → CO2 + beta-Alanine | cytosol_0 | 4.1.1.11, 4.1.1.15 | Lelliottia_amnigena_S37_bc37__testmultiplegenomes.RAST.CDS.633 | -
3 aminopropanal NAD plus oxidoreductase | NADH + 2 H+ + beta-Alanine ⇌ H2O + NAD + 3-Aminopropanal | cytosol_0 | 1.2.1.-, 1.2.1.19, 1.2.1.3 | Lelliottia_amnigena_S37_bc37__testmultiplegenomes.RAST.CDS.1462 | -
Pantoate beta alanine ligase AMP forming | ATP + beta-Alanine + Pantoate → PPi + AMP + 2 H+ + PAN | cytosol_0 | 6.3.2.1 | Lelliottia_amnigena_S37_bc37__testmultiplegenomes.RAST.CDS.632 | -

Genes: Lelliottia_amnigena_S37_bc37__testmultiplegenomes.RAST.CDS.633, Lelliottia_amnigena_S37_bc37__testmultiplegenomes.RAST.CDS.1462, Lelliottia_amnigena_S37_bc37__testmultiplegenomes.RAST.CDS.632

Subsystem: beta-Alanine metabolism